Glycine biosynthesis in Arcobacter caeni

Class: Amino-acid biosynthesis. Proteins placed by automatic annotation (unreviewed entries).

Sub-pathway: glycine from L-serine
Step 1 of 1: glycine hydroxymethyltransferase (EC 2.1.2.1). Genes: glyA (B0174_00385, A0A363D5J2), glyA (B0174_01095, A0A363D6K2)
  (6R)-5,10-methylene-5,6,7,8-tetrahydrofolate + glycine + H2O = (6S)-5,6,7,8-tetrahydrofolate + L-serine [RHEA:15481]
